Complex: Predicted complex ALD6-MYO5-POL5-UGP1 and others
Organism: Saccharomyces cerevisiae S288C
Complex Portal accession: CPX-27713

Components:
1. UGP1 (UTP--glucose-1-phosphate uridylyltransferase, UniProt P32861)
2. POL5 (rRNA processing protein POL5, UniProt P39985)
3. YGL242C (Ankyrin repeat-containing protein YGL242C, UniProt P53066)
4. ALD6 (Magnesium-activated aldehyde dehydrogenase, cytosolic, UniProt P54115)
5. MYO5 (Myosin-5, UniProt Q04439)

Evidence: machine learning method evidence used in automatic assertion (ECO:0008004)